# Chromatin organisation > nucleosome remodeling > SWR1 chromatin remodeling complex > SWR1/NuA4-complexes shared module > component ARP4

Organism: Sorghum bicolor
Source: MapMan bin assignment (PLAZA 5.0)

Genes assigned to this bin (1):
- LOC8078015 (actin-related protein 4)

Identifier: 12.4.4.7.1
Parent bin: Chromatin organisation > nucleosome remodeling > SWR1 chromatin remodeling complex > SWR1/NuA4-complexes shared module
